MapMan bin: Photosynthesis > photophosphorylation > photosystem II > photosynthetic acclimation > regulatory phosphorylation
Species: Utricularia gibba
Database: MapMan bin assignment (PLAZA 5.0)
Identifier: 1.1.1.5.1
Parent bin: Photosynthesis > photophosphorylation > photosystem II > photosynthetic acclimation
Child terms with annotated genes: Photosynthesis > photophosphorylation > photosystem II > photosynthetic acclimation > regulatory phosphorylation > protein kinase (STN7) (1); Photosynthesis > photophosphorylation > photosystem II > photosynthetic acclimation > regulatory phosphorylation > protein kinase (STN8) (1); Photosynthesis > photophosphorylation > photosystem II > photosynthetic acclimation > regulatory phosphorylation > phosphatase (PPH1/TAP38) (1); Photosynthesis > photophosphorylation > photosystem II > photosynthetic acclimation > regulatory phosphorylation > phosphatase (PBCP) (1)

Photosynthesis > photophosphorylation > photosystem II > photosynthetic acclimation > regulatory phosphorylation > protein kinase (STN7) (1):
- unitig_52.g17148

Photosynthesis > photophosphorylation > photosystem II > photosynthetic acclimation > regulatory phosphorylation > protein kinase (STN8) (1):
unitig_22.g6614

Photosynthesis > photophosphorylation > photosystem II > photosynthetic acclimation > regulatory phosphorylation > phosphatase (PPH1/TAP38) (1):
unitig_52.g16861

Photosynthesis > photophosphorylation > photosystem II > photosynthetic acclimation > regulatory phosphorylation > phosphatase (PBCP) (1):
- unitig_60.g25706
